A KEGG organism pathway
Organism: Bacteroides nordii (Prokaryotes > Bacteria > Bacteroidota > Bacteroides)
Projected from a reference pathway through KEGG orthologs, so not all of it need apply to this organism.

## Reactions
* 1-Acyl-sn-glycerol 3-phosphate => Phosphatidate. Phosphatidate + CoA <=> 1-Acyl-sn-glycerol 3-phosphate + Acyl-CoA (R02241, EC 2.3.1.51). Catalysed by 1-acyl-sn-glycerol-3-phosphate acyltransferase: K8P02_04490.
* 1,2-Diacyl-sn-glycerol => Phosphatidate. ATP + 1,2-Diacyl-sn-glycerol <=> ADP + Phosphatidate (R02240, EC 2.7.1.107). Catalysed by diacylglycerol kinase (ATP): K8P02_09510.
* Digalactosyl-diacylglycerol => 1,2-Diacyl-3-beta-D-galactosyl-sn-glycerol. Digalactosyl-diacylglycerol + H2O <=> 1,2-Diacyl-3-beta-D-galactosyl-sn-glycerol + D-Galactose (R04470, EC 3.2.1.22). Catalysed by alpha-galactosidase: K8P02_03325, K8P02_06630, K8P02_13445, K8P02_16650, K8P02_16675, K8P02_17650, K8P02_17935.
* Glycerone => Glycerone phosphate. Phosphoenolpyruvate + Glycerone <=> Pyruvate + Glycerone phosphate (R01012, EC 2.7.1.121). Catalysed by phosphoenolpyruvate---glycerone phosphotransferase subunit DhaK: K8P02_06750, K8P02_19840; phosphoenolpyruvate---glycerone phosphotransferase subunit DhaL: K8P02_06755, K8P02_19835.
* D-Glycerate => 2-Phospho-D-glycerate. D-Glycerate + ATP <=> 2-Phospho-D-glycerate + ADP (R08572, EC 2.7.1.165). Catalysed by glycerate 2-kinase: K8P02_17975.
* Glycerol <=> D-Glyceraldehyde. Glycerol + NADP+ <=> D-Glyceraldehyde + NADPH + H+ (R01041, EC 1.1.1.2). Catalysed by alcohol dehydrogenase (NADP+): K8P02_08325.

Name of this pathway: Glycerolipid metabolism - Bacteroides nordii
KEGG pathway bno00561
Class: Metabolism > Lipid metabolism
